Organism: Zosterops borbonicus. Proteins placed by automatic annotation (unreviewed entries).

Sub-pathway: N-acetyl-alpha-D-glucosamine 1-phosphate from alpha-D-glucosamine 6-phosphate (route I)
Step 2 of 2: phosphoacetylglucosamine mutase (EC 5.4.2.3). Genes: HGM15179_002406 (A0A8K1GST2)
  N-acetyl-alpha-D-glucosamine 1-phosphate = N-acetyl-D-glucosamine 6-phosphate [RHEA:23804]

Sub-pathway: alpha-D-glucosamine 6-phosphate from D-fructose 6-phosphate
Step 1 of 1: glutamine--fructose-6-phosphate transaminase (isomerizing) (EC 2.6.1.16). Genes: HGM15179_011111 (A0A8K1LJD9)
  D-fructose 6-phosphate + L-glutamine = D-glucosamine 6-phosphate + L-glutamate [RHEA:13237]

Pathway: UDP-N-acetyl-alpha-D-glucosamine biosynthesis (nucleotide-sugar biosynthesis) in Zosterops borbonicus.
